EMBL GEMs Geobacter pickeringii G13: Glycerophospholipid metabolism
Organism: Geobacter pickeringii G13
135 reactions and 20 genes.
The model file names no subsystems; reactions are grouped by the subsystem or pathway that their identifiers have in BiGG, VMH, KEGG or MetaCyc, so a group may be only a fragment of its pathway.

reaction | equation | compartment | EC | gene rule | PMID
ACPPAT120: Acyl-(acyl carrier protein):phosphate acyltransferase (C12:0) | Dodecanoyl-ACP (n-C12:0ACP) + H+ + Phosphate => Acyl carrier protein + Dodecanoly-phosphate (n-C12:0) | cytosol | - | WP_039741946.1 | -
APG3PAT120: Acyl-phosphate:glycerol-3-phosphate acyltransferase (C12:0) | Dodecanoly-phosphate (n-C12:0) + Glycerol 3-phosphate => 1-dodecanoyl-sn-glycerol 3-phosphate + H+ + Phosphate | cytosol | - | WP_039744143.1 | -
AGPAT120: 1-tetradecanoyl-sn-glycerol 3-phosphate O-acyltransferase (n-C12:0) | 1-dodecanoyl-sn-glycerol 3-phosphate + Dodecanoyl-ACP (n-C12:0ACP) => Acyl carrier protein + 1,2-didodecanoyl-sn-glycerol 3-phosphate | cytosol | 2.3.1.51 | WP_039740115.1 or WP_039741128.1 | -
DASYN120: CDP-diacylglycerol synthetase (n-C12:0) | CTP + H+ + 1,2-didodecanoyl-sn-glycerol 3-phosphate => CDP-1,2-didodecanoylglycerol + Diphosphate | cytosol | 2.7.7.41 | WP_039741323.1 or WP_039741926.1 | -
PGSA120: Phosphatidylglycerol synthase (n-C12:0) | CDP-1,2-didodecanoylglycerol + Glycerol 3-phosphate => CMP + H+ + Phosphatidylglycerophosphate (didodecanoyl, n-C12:0) | cytosol | 2.7.8.5 | WP_039741488.1 | -
PGPP120: Phosphatidylglycerol phosphate phosphatase (n-C14:0) | H2O + Phosphatidylglycerophosphate (didodecanoyl, n-C12:0) => Phosphatidylglycerol (didodecanoyl, n-C12:0) + Phosphate | cytosol | 3.1.3.27 | WP_039739873.1 | -
PSSA120: Phosphatidylserine syntase (n-C12:0) | CDP-1,2-didodecanoylglycerol + L-Serine => CMP + H+ + Phosphatidylserine (didodecanoyl, n-C12:0) | cytosol | 2.7.8.8 | WP_039741342.1 | -
PSD120: Phosphatidylserine decarboxylase (n-C12:0) | H+ + Phosphatidylserine (didodecanoyl, n-C12:0) => CO2 + Phosphatidylethanolamine (didodecanoyl, n-C12:0) | cytosol | 4.1.1.65 | WP_039741340.1 or WP_039741630.1 | -
APH120: Acylphosphatase (C12:0) | Dodecanoly-phosphate (n-C12:0) + H2O => Dodecanoate (n-C12:0) + 2 H+ + Phosphate | cytosol | - | WP_039743277.1 | -
2AGPEAT120: 2-acyl-glycerophospho-ethanolamine acyltransferase (n-C12:0) | 2-Acyl-sn-glycero-3-phosphoethanolamine (n-C12:0) + ATP + Dodecanoate (n-C12:0) => AMP + Phosphatidylethanolamine (didodecanoyl, n-C12:0) + Diphosphate | cytosol | - | WP_039741800.1 | -
2AGPGAT120: 2-acyl-glycerophospho-glycerol acyltransferase (n-C12:0) | 2-Acyl-sn-glycero-3-phosphoglycerol (n-C12:0) + ATP + Dodecanoate (n-C12:0) => AMP + Phosphatidylglycerol (didodecanoyl, n-C12:0) + Diphosphate | cytosol | - | WP_039741800.1 | -
ACPPAT140: Acyl-(acyl carrier protein):phosphate acyltransferase (C14:0) | H+ + Myristoyl-ACP (n-C14:0ACP) + Phosphate => Acyl carrier protein + Tetradecanoyl-phosphate (n-C14:0) | cytosol | - | WP_039741946.1 | -
APG3PAT140: Acyl-phosphate:glycerol-3-phosphate acyltransferase (C14:0) | Glycerol 3-phosphate + Tetradecanoyl-phosphate (n-C14:0) => 1-tetradecanoyl-sn-glycerol 3-phosphate + H+ + Phosphate | cytosol | - | WP_039744143.1 | -
AGPAT140: 1-tetradecanoyl-sn-glycerol 3-phosphate O-acyltransferase (n-C14:0) | 1-tetradecanoyl-sn-glycerol 3-phosphate + Myristoyl-ACP (n-C14:0ACP) => Acyl carrier protein + 1,2-ditetradecanoyl-sn-glycerol 3-phosphate | cytosol | 2.3.1.51 | WP_039740115.1 or WP_039741128.1 | -
DASYN140: CDP-diacylglycerol synthetase (n-C14:0) | CTP + H+ + 1,2-ditetradecanoyl-sn-glycerol 3-phosphate => CDP-1,2-ditetradecanoylglycerol + Diphosphate | cytosol | 2.7.7.41 | WP_039741323.1 or WP_039741926.1 | -
PGSA140: Phosphatidylglycerol synthase (n-C14:0) | CDP-1,2-ditetradecanoylglycerol + Glycerol 3-phosphate => CMP + H+ + Phosphatidylglycerophosphate (ditetradecanoyl, n-C14:0) | cytosol | - | WP_039741488.1 | -
PGPP140: Phosphatidylglycerol phosphate phosphatase (n-C14:0) | H2O + Phosphatidylglycerophosphate (ditetradecanoyl, n-C14:0) => Phosphatidylglycerol (ditetradecanoyl, n-C14:0) + Phosphate | cytosol | - | WP_039739873.1 | -
PSSA140: Phosphatidylserine syntase (n-C14:0) | CDP-1,2-ditetradecanoylglycerol + L-Serine => CMP + H+ + Phosphatidylserine (ditetradecanoyl, n-C14:0) | cytosol | - | WP_039741342.1 | -
PSD140: Phosphatidylserine decarboxylase (n-C14:0) | H+ + Phosphatidylserine (ditetradecanoyl, n-C14:0) => CO2 + Phosphatidylethanolamine (ditetradecanoyl, n-C14:0) | cytosol | - | WP_039741340.1 or WP_039741630.1 | -
APH140: Acylphosphatase (C14:0) | H2O + Tetradecanoyl-phosphate (n-C14:0) => 2 H+ + Phosphate + Tetradecanoate (n-C14:0) | cytosol | - | WP_039743277.1 | -
2AGPEAT140: 2-acyl-glycerophospho-ethanolamine acyltransferase (n-C14:0) | 2-Acyl-sn-glycero-3-phosphoethanolamine (n-C14:0) + ATP + Tetradecanoate (n-C14:0) => AMP + Phosphatidylethanolamine (ditetradecanoyl, n-C14:0) + Diphosphate | cytosol | - | WP_039741800.1 | -
2AGPGAT140: 2-acyl-glycerophospho-glycerol acyltransferase (n-C14:0) | 2-Acyl-sn-glycero-3-phosphoglycerol (n-C14:0) + ATP + Tetradecanoate (n-C14:0) => AMP + Phosphatidylglycerol (ditetradecanoyl, n-C14:0) + Diphosphate | cytosol | - | WP_039741800.1 | -
ACPPAT141: Acyl-(acyl carrier protein):phosphate acyltransferase (C14:1) | H+ + Phosphate + Cis-tetradec-7-enoyl-[acyl-carrier protein] (n-C14:1) => Acyl carrier protein + Tetradecanoyl-phosphate (n-C14:1) | cytosol | - | WP_039741946.1 | -
APG3PAT141: Acyl-phosphate:glycerol-3-phosphate acyltransferase (C14:1) | Glycerol 3-phosphate + Tetradecanoyl-phosphate (n-C14:1) => 1-tetradec-7-enoyl-sn-glycerol 3-phosphate + H+ + Phosphate | cytosol | - | WP_039744143.1 | -
AGPAT141: 1-tetradec-7-enoyl-sn-glycerol 3-phosphate O-acyltransferase (n-C14:1) | 1-tetradec-7-enoyl-sn-glycerol 3-phosphate + Cis-tetradec-7-enoyl-[acyl-carrier protein] (n-C14:1) => Acyl carrier protein + 1,2-ditetradec-7-enoyl-sn-glycerol 3-phosphate | cytosol | 2.3.1.51 | WP_039740115.1 or WP_039741128.1 | -
DASYN141: CDP-diacylglycerol synthetase (n-C14:1) | CTP + H+ + 1,2-ditetradec-7-enoyl-sn-glycerol 3-phosphate => CDP-1,2-ditetradec-7-enoylglycerol + Diphosphate | cytosol | 2.7.7.41 | WP_039741323.1 | -
PGSA141: Phosphatidylglycerol synthase (n-C14:1) | CDP-1,2-ditetradec-7-enoylglycerol + Glycerol 3-phosphate => CMP + H+ + Phosphatidylglycerophosphate (ditetradec-7-enoyl, n-C14:1) | cytosol | - | WP_039741488.1 | -
PGPP141: Phosphatidylglycerol phosphate phosphatase (n-C14:1) | H2O + Phosphatidylglycerophosphate (ditetradec-7-enoyl, n-C14:1) => Phosphatidylglycerol (ditetradec-7-enoyl, n-C14:1) + Phosphate | cytosol | - | WP_039739873.1 | -
PSSA141: Phosphatidylserine syntase (n-C14:1) | CDP-1,2-ditetradec-7-enoylglycerol + L-Serine => CMP + H+ + Phosphatidylserine (ditetradec-7-enoyl, n-C14:1) | cytosol | - | WP_039741342.1 | -
PSD141: Phosphatidylserine decarboxylase (n-C14:1) | H+ + Phosphatidylserine (ditetradec-7-enoyl, n-C14:1) => CO2 + Phosphatidylethanolamine (ditetradec-7-enoyl, n-C14:1) | cytosol | - | WP_039741340.1 or WP_039741630.1 | -
APH141: Acylphosphatase (C14:1) | H2O + Tetradecanoyl-phosphate (n-C14:1) => 2 H+ + Phosphate + Tetradecenoate (n-C14:1) | cytosol | - | WP_039743277.1 | -
2AGPEAT141: 2-acyl-glycerophospho-ethanolamine acyltransferase (n-C14:1) | 2-Acyl-sn-glycero-3-phosphoethanolamine (n-C14:1) + ATP + Tetradecenoate (n-C14:1) => AMP + Phosphatidylethanolamine (ditetradec-7-enoyl, n-C14:1) + Diphosphate | cytosol | - | WP_039741800.1 | -
2AGPGAT141: 2-acyl-glycerophospho-glycerol acyltransferase (n-C14:1) | 2-Acyl-sn-glycero-3-phosphoglycerol (n-C14:1) + ATP + Tetradecenoate (n-C14:1) => AMP + Phosphatidylglycerol (ditetradec-7-enoyl, n-C14:1) + Diphosphate | cytosol | - | WP_039741800.1 | -
ACPPAT160: Acyl-(acyl carrier protein):phosphate acyltransferase (C16:0) | H+ + Palmitoyl-ACP (n-C16:0ACP) + Phosphate => Acyl carrier protein + Hexadecanoyl-phosphate (n-C16:0) | cytosol | - | WP_039741946.1 | -
APG3PAT160: Acyl-phosphate:glycerol-3-phosphate acyltransferase (C16:0) | Glycerol 3-phosphate + Hexadecanoyl-phosphate (n-C16:0) => 1-hexadecanoyl-sn-glycerol 3-phosphate + H+ + Phosphate | cytosol | - | WP_039744143.1 | -
AGPAT160: 1-hexadecanoyl-sn-glycerol 3-phosphate O-acyltransferase (n-C16:0) | 1-hexadecanoyl-sn-glycerol 3-phosphate + Palmitoyl-ACP (n-C16:0ACP) => Acyl carrier protein + 1,2-dihexadecanoyl-sn-glycerol 3-phosphate | cytosol | 2.3.1.51 | WP_039740115.1 or WP_039741128.1 | -
DASYN160: CDP-diacylglycerol synthetase (n-C16:0) | CTP + H+ + 1,2-dihexadecanoyl-sn-glycerol 3-phosphate => CDP-1,2-dihexadecanoylglycerol + Diphosphate | cytosol | 2.7.7.41 | WP_039741323.1 or WP_039741926.1 | -
PGSA160: Phosphatidylglycerol synthase (n-C16:0) | CDP-1,2-dihexadecanoylglycerol + Glycerol 3-phosphate => CMP + H+ + Phosphatidylglycerophosphate (dihexadecanoyl, n-C16:0) | cytosol | 2.7.8.5 | WP_039741488.1 | -
PGPP160: Phosphatidylglycerol phosphate phosphatase (n-C16:0) | H2O + Phosphatidylglycerophosphate (dihexadecanoyl, n-C16:0) => Phosphatidylglycerol (dihexadecanoyl, n-C16:0) + Phosphate | cytosol | 3.1.3.27 | WP_039739873.1 | -
PSSA160: Phosphatidylserine syntase (n-C16:0) | CDP-1,2-dihexadecanoylglycerol + L-Serine => CMP + H+ + Phosphatidylserine (dihexadecanoyl, n-C16:0) | cytosol | 2.7.8.8 | WP_039741342.1 | -
PSD160: Phosphatidylserine decarboxylase (n-C16:0) | H+ + Phosphatidylserine (dihexadecanoyl, n-C16:0) => CO2 + Phosphatidylethanolamine (dihexadecanoyl, n-C16:0) | cytosol | 4.1.1.65 | WP_039741340.1 or WP_039741630.1 | -
APH160: Acylphosphatase (C16:0) | H2O + Hexadecanoyl-phosphate (n-C16:0) => 2 H+ + Hexadecanoate (n-C16:0) + Phosphate | cytosol | - | WP_039743277.1 | -
2AGPEAT160: 2-acyl-glycerophospho-ethanolamine acyltransferase (n-C16:0) | 2-Acyl-sn-glycero-3-phosphoethanolamine (n-C16:0) + ATP + Hexadecanoate (n-C16:0) => AMP + Phosphatidylethanolamine (dihexadecanoyl, n-C16:0) + Diphosphate | cytosol | 2.3.1.40 | WP_039741800.1 | -
2AGPGAT160: 2-acyl-glycerophospho-glycerol acyltransferase (n-C16:0) | 2-Acyl-sn-glycero-3-phosphoglycerol (n-C16:0) + ATP + Hexadecanoate (n-C16:0) => AMP + Phosphatidylglycerol (dihexadecanoyl, n-C16:0) + Diphosphate | cytosol | - | WP_039741800.1 | -
ACPPAT161: Acyl-(acyl carrier protein):phosphate acyltransferase (C16:1) | H+ + Cis-hexadec-9-enoyl-[acyl-carrier protein] (n-C16:1) + Phosphate => Acyl carrier protein + Hexadecanoyl-phosphate (n-C16:1) | cytosol | - | WP_039741946.1 | -
APG3PAT161: Acyl-phosphate:glycerol-3-phosphate acyltransferase (C16:1) | Glycerol 3-phosphate + Hexadecanoyl-phosphate (n-C16:1) => 1-hexadec-9-enoyl-sn-glycerol 3-phosphate + H+ + Phosphate | cytosol | - | WP_039744143.1 | -
AGPAT161: 1-hexadec-7-enoyl-sn-glycerol 3-phosphate O-acyltransferase (n-C16:1) | 1-hexadec-9-enoyl-sn-glycerol 3-phosphate + Cis-hexadec-9-enoyl-[acyl-carrier protein] (n-C16:1) => Acyl carrier protein + 1,2-dihexadec-9-enoyl-sn-glycerol 3-phosphate | cytosol | 2.3.1.51 | WP_039740115.1 or WP_039741128.1 | -
DASYN161: CDP-diacylglycerol synthetase (n-C16:1) | CTP + H+ + 1,2-dihexadec-9-enoyl-sn-glycerol 3-phosphate => CDP-1,2-dihexadec-9-enoylglycerol + Diphosphate | cytosol | 2.7.7.41 | WP_039741323.1 or WP_039741926.1 | -
PGSA161: Phosphatidylglycerol synthase (n-C16:1) | CDP-1,2-dihexadec-9-enoylglycerol + Glycerol 3-phosphate => CMP + H+ + Phosphatidylglycerophosphate (dihexadec-9-enoyl, n-C16:1) | cytosol | 2.7.8.5 | WP_039741488.1 | -
PGPP161: Phosphatidylglycerol phosphate phosphatase (n-C16:1) | H2O + Phosphatidylglycerophosphate (dihexadec-9-enoyl, n-C16:1) => Phosphatidylglycerol (dihexadec-9-enoyl, n-C16:1) + Phosphate | cytosol | 3.1.3.27 | WP_039739873.1 | -
PSSA161: Phosphatidylserine syntase (n-C16:1) | CDP-1,2-dihexadec-9-enoylglycerol + L-Serine => CMP + H+ + Phosphatidylserine (dihexadec-9-enoyl, n-C16:1) | cytosol | 2.7.8.8 | WP_039741342.1 | -
PSD161: Phosphatidylserine decarboxylase (n-C16:1) | H+ + Phosphatidylserine (dihexadec-9-enoyl, n-C16:1) => CO2 + Phosphatidylethanolamine (dihexadec-9enoyl, n-C16:1) | cytosol | 4.1.1.65 | WP_039741340.1 or WP_039741630.1 | -
APH161: Acylphosphatase (C16:1) | H2O + Hexadecanoyl-phosphate (n-C16:1) => 2 H+ + Hexadecenoate (n-C16:1) + Phosphate | cytosol | - | WP_039743277.1 | -
2AGPEAT161: 2-acyl-glycerophospho-ethanolamine acyltransferase (n-C16:1) | 2-Acyl-sn-glycero-3-phosphoethanolamine (n-C16:1) + ATP + Hexadecenoate (n-C16:1) => AMP + Phosphatidylethanolamine (dihexadec-9enoyl, n-C16:1) + Diphosphate | cytosol | - | WP_039741800.1 | -
2AGPGAT161: 2-acyl-glycerophospho-glycerol acyltransferase (n-C16:1) | 2-Acyl-sn-glycero-3-phosphoglycerol (n-C16:1) + ATP + Hexadecenoate (n-C16:1) => AMP + Phosphatidylglycerol (dihexadec-9-enoyl, n-C16:1) + Diphosphate | cytosol | - | WP_039741800.1 | -
ACPPAT180: Acyl-(acyl carrier protein):phosphate acyltransferase (C18:0) | H+ + Octadecanoyl-ACP (n-C18:0ACP) + Phosphate => Acyl carrier protein + Octadecanoyl-phosphate (n-C18:0) | cytosol | - | WP_039741946.1 | -
APG3PAT180: Acyl-phosphate:glycerol-3-phosphate acyltransferase (C18:0) | Glycerol 3-phosphate + Octadecanoyl-phosphate (n-C18:0) => 1-octadecanoyl-sn-glycerol 3-phosphate + H+ + Phosphate | cytosol | - | WP_039744143.1 | -
AGPAT180: 1-octadecanoyl-sn-glycerol 3-phosphate O-acyltransferase (n-C18:0) | 1-octadecanoyl-sn-glycerol 3-phosphate + Octadecanoyl-ACP (n-C18:0ACP) => Acyl carrier protein + 1,2-dioctadecanoyl-sn-glycerol 3-phosphate | cytosol | 2.3.1.51 | WP_039740115.1 or WP_039741128.1 | -
DASYN180: CDP-diacylglycerol synthetase (n-C18:0) | CTP + H+ + 1,2-dioctadecanoyl-sn-glycerol 3-phosphate => CDP-1,2-dioctadecanoylglycerol + Diphosphate | cytosol | 2.7.7.41 | WP_039741323.1 or WP_039741926.1 | -
PGSA180: Phosphatidylglycerol synthase (n-C18:0) | CDP-1,2-dioctadecanoylglycerol + Glycerol 3-phosphate => CMP + H+ + Phosphatidylglycerophosphate (dioctadecanoyl, n-C18:0) | cytosol | 2.7.8.5 | WP_039741488.1 | -
PGPP180: Phosphatidylglycerol phosphate phosphatase (n-C18:0) | H2O + Phosphatidylglycerophosphate (dioctadecanoyl, n-C18:0) => Phosphatidylglycerol (dioctadecanoyl, n-C18:0) + Phosphate | cytosol | 3.1.3.27 | WP_039739873.1 | -
PSSA180: Phosphatidylserine syntase (n-C18:0) | CDP-1,2-dioctadecanoylglycerol + L-Serine => CMP + H+ + Phosphatidylserine (dioctadecanoyl, n-C18:0) | cytosol | 2.7.8.8 | WP_039741342.1 | -
PSD180: Phosphatidylserine decarboxylase (n-C18:0) | H+ + Phosphatidylserine (dioctadecanoyl, n-C18:0) => CO2 + Phosphatidylethanolamine (dioctadecanoyl, n-C18:0) | cytosol | 4.1.1.65 | WP_039741340.1 or WP_039741630.1 | -
APH180: Acylphosphatase (C18:0) | H2O + Octadecanoyl-phosphate (n-C18:0) => 2 H+ + Octadecanoate (n-C18:0) + Phosphate | cytosol | - | WP_039743277.1 | -
2AGPEAT180: 2-acyl-glycerophospho-ethanolamine acyltransferase (n-C18:0) | 2-Acyl-sn-glycero-3-phosphoethanolamine (n-C18:0) + ATP + Octadecanoate (n-C18:0) => AMP + Phosphatidylethanolamine (dioctadecanoyl, n-C18:0) + Diphosphate | cytosol | 2.3.1.40 | WP_039741800.1 | -
2AGPGAT180: 2-acyl-glycerophospho-glycerol acyltransferase (n-C18:0) | 2-Acyl-sn-glycero-3-phosphoglycerol (n-C18:0) + ATP + Octadecanoate (n-C18:0) => AMP + Phosphatidylglycerol (dioctadecanoyl, n-C18:0) + Diphosphate | cytosol | - | WP_039741800.1 | -
ACPPAT181: Acyl-(acyl carrier protein):phosphate acyltransferase (C18:1) | H+ + Cis-octadec-11-enoyl-[acyl-carrier protein] (n-C18:1) + Phosphate => Acyl carrier protein + Octadecanoyl-phosphate (n-C18:1) | cytosol | - | WP_039741946.1 | -
APG3PAT181: Acyl-phosphate:glycerol-3-phosphate acyltransferase (C18:1) | Glycerol 3-phosphate + Octadecanoyl-phosphate (n-C18:1) => 1-octadec-11-enoyl-sn-glycerol 3-phosphate + H+ + Phosphate | cytosol | - | WP_039744143.1 | -
AGPAT181: 1-octadec-7-enoyl-sn-glycerol 3-phosphate O-acyltransferase (n-C18:1) | 1-octadec-11-enoyl-sn-glycerol 3-phosphate + Cis-octadec-11-enoyl-[acyl-carrier protein] (n-C18:1) => Acyl carrier protein + 1,2-dioctadec-11-enoyl-sn-glycerol 3-phosphate | cytosol | 2.3.1.51 | WP_039740115.1 or WP_039741128.1 | -
DASYN181: CDP-diacylglycerol synthetase (n-C18:1) | CTP + H+ + 1,2-dioctadec-11-enoyl-sn-glycerol 3-phosphate => CDP-1,2-dioctadec-11-enoylglycerol + Diphosphate | cytosol | 2.7.7.41 | WP_039741323.1 or WP_039741926.1 | -
PGSA181: Phosphatidylglycerol synthase (n-C18:1) | CDP-1,2-dioctadec-11-enoylglycerol + Glycerol 3-phosphate => CMP + H+ + Phosphatidylglycerophosphate (dioctadec-11-enoyl, n-C18:1) | cytosol | 2.7.8.5 | WP_039741488.1 | -
PGPP181: Phosphatidylglycerol phosphate phosphatase (n-C18:1) | H2O + Phosphatidylglycerophosphate (dioctadec-11-enoyl, n-C18:1) => Phosphatidylglycerol (dioctadec-11-enoyl, n-C18:1) + Phosphate | cytosol | 3.1.3.27 | WP_039739873.1 | -
PSSA181: Phosphatidylserine syntase (n-C18:1) | CDP-1,2-dioctadec-11-enoylglycerol + L-Serine => CMP + H+ + Phosphatidylserine (dioctadec-11-enoyl, n-C18:1) | cytosol | 2.7.8.8 | WP_039741342.1 | -
PSD181: Phosphatidylserine decarboxylase (n-C18:1) | H+ + Phosphatidylserine (dioctadec-11-enoyl, n-C18:1) => CO2 + Phosphatidylethanolamine (dioctadec-11-enoyl, n-C18:1) | cytosol | 4.1.1.65 | WP_039741340.1 or WP_039741630.1 | -
APH181: Acylphosphatase (C18:1) | H2O + Octadecanoyl-phosphate (n-C18:1) => 2 H+ + Octadecenoate (n-C18:1) + Phosphate | cytosol | - | WP_039743277.1 | -
2AGPEAT181: 2-acyl-glycerophospho-ethanolamine acyltransferase (n-C18:1) | 2-Acyl-sn-glycero-3-phosphoethanolamine (n-C18:1) + ATP + Octadecenoate (n-C18:1) => AMP + Phosphatidylethanolamine (dioctadec-11-enoyl, n-C18:1) + Diphosphate | cytosol | - | WP_039741800.1 | -
2AGPGAT181: 2-acyl-glycerophospho-glycerol acyltransferase (n-C18:1) | 2-Acyl-sn-glycero-3-phosphoglycerol (n-C18:1) + ATP + Octadecenoate (n-C18:1) => AMP + Phosphatidylglycerol (dioctadec-11-enoyl, n-C18:1) + Diphosphate | cytosol | - | WP_039741800.1 | -
DAGK120: Diacylglycerol kinase (n-C12:0) | 1,2-Diacyl-sn-glycerol (didodecanoyl, n-C12:0) + ATP => ADP + H+ + 1,2-didodecanoyl-sn-glycerol 3-phosphate | cytosol | - | WP_039742974.1 or WP_084201428.1 or WP_084201483.1 | -
DAGK140: Diacylglycerol kinase (n-C14:0) | 1,2-Diacyl-sn-glycerol (ditetradecanoyl, n-C14:0) + ATP => ADP + H+ + 1,2-ditetradecanoyl-sn-glycerol 3-phosphate | cytosol | - | WP_039742974.1 or WP_084201428.1 or WP_084201483.1 | -
DAGK141: Diacylglycerol kinase (n-C14:1) | 1,2-Diacyl-sn-glycerol (ditetradec-7-enoyl, n-C14:1) + ATP => ADP + H+ + 1,2-ditetradec-7-enoyl-sn-glycerol 3-phosphate | cytosol | - | WP_039742974.1 or WP_084201428.1 | -
DAGK160: Diacylglycerol kinase (n-C16:0) | 1,2-Diacyl-sn-glycerol (dihexadecanoyl, n-C16:0) + ATP => ADP + H+ + 1,2-dihexadecanoyl-sn-glycerol 3-phosphate | cytosol | 2.7.1.107 | WP_039742974.1 or WP_084201428.1 or WP_084201483.1 | -
DAGK161: Diacylglycerol kinase (n-C16:1) | 1,2-Diacyl-sn-glycerol (dihexadec-9-enoyl, n-C16:1) + ATP => ADP + H+ + 1,2-dihexadec-9-enoyl-sn-glycerol 3-phosphate | cytosol | - | WP_039742974.1 or WP_084201428.1 or WP_084201483.1 | -
DAGK180: Diacylglycerol kinase (n-C18:0) | 1,2-Diacyl-sn-glycerol (dioctadecanoyl, n-C18:0) + ATP => ADP + H+ + 1,2-dioctadecanoyl-sn-glycerol 3-phosphate | cytosol | - | WP_039742974.1 or WP_084201428.1 or WP_084201483.1 | -
DAGK181: Diacylglycerol kinase (n-C18:1) | 1,2-Diacyl-sn-glycerol (dioctadec-11-enoyl, n-C18:1) + ATP => ADP + H+ + 1,2-dioctadec-11-enoyl-sn-glycerol 3-phosphate | cytosol | - | WP_039742974.1 or WP_084201428.1 or WP_084201483.1 | -
LPLIPAL2E120: Lysophospholipase L2 (2-acylglycerophosphoethanolamine, n-C12:0) | 2-Acyl-sn-glycero-3-phosphoethanolamine (n-C12:0) + H2O => Dodecanoate (n-C12:0) + Sn-Glycero-3-phosphoethanolamine + H+ | cytosol | - | - | -
GPDDA2: Glycerophosphodiester phosphodiesterase (Glycerophosphoethanolamine) | Sn-Glycero-3-phosphoethanolamine + H2O => Ethanolamine + Glycerol 3-phosphate + H+ | cytosol | 3.1.4.46 | - | -
G3PD1: Glycerol-3-phosphate dehydrogenase (NAD) | Glycerol 3-phosphate + NAD+ <=> Dihydroxyacetone phosphate + H+ + NADH | cytosol | 1.1.1.94 | WP_039739346.1 | -
LPLIPAL2E140: Lysophospholipase L2 (2-acylglycerophosphoethanolamine, n-C14:0) | 2-Acyl-sn-glycero-3-phosphoethanolamine (n-C14:0) + H2O => Sn-Glycero-3-phosphoethanolamine + H+ + Tetradecanoate (n-C14:0) | cytosol | - | - | -
LPLIPAL2E141: Lysophospholipase L2 (2-acylglycerophosphoethanolamine, n-C14:1) | 2-Acyl-sn-glycero-3-phosphoethanolamine (n-C14:1) + H2O => Sn-Glycero-3-phosphoethanolamine + H+ + Tetradecenoate (n-C14:1) | cytosol | - | - | -
LPLIPAL2E161: Lysophospholipase L2 (2-acylglycerophosphoethanolamine, n-C16:1) | 2-Acyl-sn-glycero-3-phosphoethanolamine (n-C16:1) + H2O => Sn-Glycero-3-phosphoethanolamine + H+ + Hexadecenoate (n-C16:1) | cytosol | - | - | -
LPLIPAL2E181: Lysophospholipase L2 (2-acylglycerophosphoethanolamine, n-C18:1) | 2-Acyl-sn-glycero-3-phosphoethanolamine (n-C18:1) + H2O => Sn-Glycero-3-phosphoethanolamine + H+ + Octadecenoate (n-C18:1) | cytosol | - | - | -
PGPP120pp: Phosphatidylglycerol phosphate phosphatase (periplasm, n-C14:0) | H2O + Phosphatidylglycerophosphate (didodecanoyl, n-C12:0) => Phosphatidylglycerol (didodecanoyl, n-C12:0) + Phosphate | periplasm | 3.1.3.27 | WP_039739873.1 | -
CLPNS120pp: Cardiolipin synthase (periplasmic, n-C12:0) | 2 Phosphatidylglycerol (didodecanoyl, n-C12:0) <=> Cardiolipin (tetradodecanoyl, n-C12:0) + Glycerol | periplasm | - | WP_039739455.1 or WP_039740780.1 or WP_039744210.1 | -
CLPNH120pp: Cardiolipin hydrolase (periplasm, n-C12:0) | Cardiolipin (tetradodecanoyl, n-C12:0) + H2O => H+ + 1,2-didodecanoyl-sn-glycerol 3-phosphate + Phosphatidylglycerol (didodecanoyl, n-C12:0) | periplasm | - | - | -
PAPA120pp: Phosphatidate phosphatase (periplasmic, n-C12:0) | H2O + 1,2-didodecanoyl-sn-glycerol 3-phosphate => 1,2-Diacyl-sn-glycerol (didodecanoyl, n-C12:0) + Phosphate | periplasm | - | - | -
PLIPA1G120pp: Phospholipase A1 (phosphatidylglycerol, n-C12:0) (periplasm) | H2O + Phosphatidylglycerol (didodecanoyl, n-C12:0) => 2-Acyl-sn-glycero-3-phosphoglycerol (n-C12:0) + Dodecanoate (n-C12:0) + H+ | periplasm | - | - | -
CLPNS140pp: Cardiolipin synthase (periplasmic, n-C14:0) | 2 Phosphatidylglycerol (ditetradecanoyl, n-C14:0) <=> Cardiolipin (tetratetradecanoyl, n-C14:0) + Glycerol | periplasm | - | WP_039739455.1 or WP_039740780.1 or WP_039744210.1 | -
CLPNH140pp: Cardiolipin hydrolase (periplasm, n-C14:0) | Cardiolipin (tetratetradecanoyl, n-C14:0) + H2O => H+ + 1,2-ditetradecanoyl-sn-glycerol 3-phosphate + Phosphatidylglycerol (ditetradecanoyl, n-C14:0) | periplasm | - | - | -
PAPA140pp: Phosphatidate phosphatase (periplasmic, n-C14:0) | H2O + 1,2-ditetradecanoyl-sn-glycerol 3-phosphate => 1,2-Diacyl-sn-glycerol (ditetradecanoyl, n-C14:0) + Phosphate | periplasm | - | - | -
PLIPA1G140pp: Phospholipase A1 (phosphatidylglycerol, n-C14:0) (periplasm) | H2O + Phosphatidylglycerol (ditetradecanoyl, n-C14:0) => 2-Acyl-sn-glycero-3-phosphoglycerol (n-C14:0) + H+ + Tetradecanoate (n-C14:0) | periplasm | - | - | -
CLPNS141pp: Cardiolipin synthase (periplasmic, n-C14:1) | 2 Phosphatidylglycerol (ditetradec-7-enoyl, n-C14:1) <=> Cardiolipin (tetratetradec-7-enoyl, n-C14:1) + Glycerol | periplasm | - | WP_039739455.1 or WP_039740780.1 or WP_039744210.1 | -
CLPNH141pp: Cardiolipin hydrolase (periplasm, n-C14:1) | Cardiolipin (tetratetradec-7-enoyl, n-C14:1) + H2O => H+ + 1,2-ditetradec-7-enoyl-sn-glycerol 3-phosphate + Phosphatidylglycerol (ditetradec-7-enoyl, n-C14:1) | periplasm | - | - | -
PAPA141pp: Phosphatidate phosphatase (periplasmic, n-C14:1) | H2O + 1,2-ditetradec-7-enoyl-sn-glycerol 3-phosphate => 1,2-Diacyl-sn-glycerol (ditetradec-7-enoyl, n-C14:1) + Phosphate | periplasm | - | - | -
PLIPA1G141pp: Phospholipase A1 (phosphatidylglycerol, n-C14:1) (periplasm) | H2O + Phosphatidylglycerol (ditetradec-7-enoyl, n-C14:1) => 2-Acyl-sn-glycero-3-phosphoglycerol (n-C14:1) + H+ + Tetradecenoate (n-C14:1) | periplasm | - | - | -
CLPNS160pp: Cardiolipin synthase (periplasmic, n-C16:0) | 2 Phosphatidylglycerol (dihexadecanoyl, n-C16:0) <=> Cardiolipin (tetrahexadecanoyl, n-C16:0) + Glycerol | periplasm | - | WP_039739455.1 or WP_039740780.1 or WP_039744210.1 | -
CLPNH160pp: Cardiolipin hydrolase (periplasm, n-C16:0) | Cardiolipin (tetrahexadecanoyl, n-C16:0) + H2O => H+ + 1,2-dihexadecanoyl-sn-glycerol 3-phosphate + Phosphatidylglycerol (dihexadecanoyl, n-C16:0) | periplasm | - | - | -
PAPA160pp: Phosphatidate phosphatase (periplasmic, n-C16:0) | H2O + 1,2-dihexadecanoyl-sn-glycerol 3-phosphate => 1,2-Diacyl-sn-glycerol (dihexadecanoyl, n-C16:0) + Phosphate | periplasm | 3.1.3.4 | - | -
PLIPA1G160pp: Phospholipase A1 (phosphatidylglycerol, n-C16:0) (periplasm) | H2O + Phosphatidylglycerol (dihexadecanoyl, n-C16:0) => 2-Acyl-sn-glycero-3-phosphoglycerol (n-C16:0) + H+ + Hexadecanoate (n-C16:0) | periplasm | - | - | -
CLPNS161pp: Cardiolipin synthase (periplasmic, n-C16:1) | 2 Phosphatidylglycerol (dihexadec-9-enoyl, n-C16:1) <=> Cardiolipin (tetrahexadec-9-enoyl, n-C16:1) + Glycerol | periplasm | - | WP_039739455.1 or WP_039740780.1 or WP_039744210.1 | -
CLPNH161pp: Cardiolipin hydrolase (periplasm, n-C16:1) | Cardiolipin (tetrahexadec-9-enoyl, n-C16:1) + H2O => H+ + 1,2-dihexadec-9-enoyl-sn-glycerol 3-phosphate + Phosphatidylglycerol (dihexadec-9-enoyl, n-C16:1) | periplasm | - | - | -
PAPA161pp: Phosphatidate phosphatase (periplasmic, n-C16:1) | H2O + 1,2-dihexadec-9-enoyl-sn-glycerol 3-phosphate => 1,2-Diacyl-sn-glycerol (dihexadec-9-enoyl, n-C16:1) + Phosphate | periplasm | - | - | -
PLIPA1G161pp: Phospholipase A1 (phosphatidylglycerol, n-C16:1) (periplasm) | H2O + Phosphatidylglycerol (dihexadec-9-enoyl, n-C16:1) => 2-Acyl-sn-glycero-3-phosphoglycerol (n-C16:1) + H+ + Hexadecenoate (n-C16:1) | periplasm | - | - | -
CLPNS180pp: Cardiolipin synthase (periplasmic, n-C18:0) | 2 Phosphatidylglycerol (dioctadecanoyl, n-C18:0) <=> Cardiolipin (tetraoctadecanoyl, n-C18:0) + Glycerol | periplasm | - | WP_039739455.1 or WP_039740780.1 or WP_039744210.1 | -
CLPNH180pp: Cardiolipin hydrolase (periplasm, n-C18:0) | Cardiolipin (tetraoctadecanoyl, n-C18:0) + H2O => H+ + 1,2-dioctadecanoyl-sn-glycerol 3-phosphate + Phosphatidylglycerol (dioctadecanoyl, n-C18:0) | periplasm | - | - | -
PAPA180pp: Phosphatidate phosphatase (periplasmic, n-C18:0) | H2O + 1,2-dioctadecanoyl-sn-glycerol 3-phosphate => 1,2-Diacyl-sn-glycerol (dioctadecanoyl, n-C18:0) + Phosphate | periplasm | - | - | -
PLIPA1G180pp: Phospholipase A1 (phosphatidylglycerol, n-C18:0) (periplasm) | H2O + Phosphatidylglycerol (dioctadecanoyl, n-C18:0) => 2-Acyl-sn-glycero-3-phosphoglycerol (n-C18:0) + H+ + Octadecanoate (n-C18:0) | periplasm | - | - | -
CLPNS181pp: Cardiolipin synthase (periplasmic, n-C18:1) | 2 Phosphatidylglycerol (dioctadec-11-enoyl, n-C18:1) <=> Cardiolipin (tetraoctadec-11-enoyl, n-C18:1) + Glycerol | periplasm | - | WP_039739455.1 or WP_039740780.1 or WP_039744210.1 | -
CLPNH181pp: Cardiolipin hydrolase (periplasm, n-C18:1) | Cardiolipin (tetraoctadec-11-enoyl, n-C18:1) + H2O => H+ + 1,2-dioctadec-11-enoyl-sn-glycerol 3-phosphate + Phosphatidylglycerol (dioctadec-11-enoyl, n-C18:1) | periplasm | - | - | -
PAPA181pp: Phosphatidate phosphatase (periplasmic, n-C18:1) | H2O + 1,2-dioctadec-11-enoyl-sn-glycerol 3-phosphate => 1,2-Diacyl-sn-glycerol (dioctadec-11-enoyl, n-C18:1) + Phosphate | periplasm | - | - | -
PLIPA1G181pp: Phospholipase A1 (phosphatidylglycerol, n-C18:1) (periplasm) | H2O + Phosphatidylglycerol (dioctadec-11-enoyl, n-C18:1) => 2-Acyl-sn-glycero-3-phosphoglycerol (n-C18:1) + H+ + Octadecenoate (n-C18:1) | periplasm | - | - | -
PGPP140pp: Phosphatidylglycerol phosphate phosphatase (periplasm, n-C14:0) | H2O + Phosphatidylglycerophosphate (ditetradecanoyl, n-C14:0) => Phosphatidylglycerol (ditetradecanoyl, n-C14:0) + Phosphate | periplasm | - | WP_039739873.1 | -
PGPP141pp: Phosphatidylglycerol phosphate phosphatase (periplasm, n-C14:1) | H2O + Phosphatidylglycerophosphate (ditetradec-7-enoyl, n-C14:1) => Phosphatidylglycerol (ditetradec-7-enoyl, n-C14:1) + Phosphate | periplasm | - | WP_039739873.1 | -
PGPP160pp: Phosphatidylglycerol phosphate phosphatase (periplasm, n-C16:0) | H2O + Phosphatidylglycerophosphate (dihexadecanoyl, n-C16:0) => Phosphatidylglycerol (dihexadecanoyl, n-C16:0) + Phosphate | periplasm | 3.1.3.27 | WP_039739873.1 | -
PGPP161pp: Phosphatidylglycerol phosphate phosphatase (periplasm, n-C16:1) | H2O + Phosphatidylglycerophosphate (dihexadec-9-enoyl, n-C16:1) => Phosphatidylglycerol (dihexadec-9-enoyl, n-C16:1) + Phosphate | periplasm | 3.1.3.27 | WP_039739873.1 | -
PGPP180pp: Phosphatidylglycerol phosphate phosphatase (periplasm, n-C18:0) | H2O + Phosphatidylglycerophosphate (dioctadecanoyl, n-C18:0) => Phosphatidylglycerol (dioctadecanoyl, n-C18:0) + Phosphate | periplasm | 3.1.3.27 | WP_039739873.1 | -
PGPP181pp: Phosphatidylglycerol phosphate phosphatase (periplasm, n-C18:1) | H2O + Phosphatidylglycerophosphate (dioctadec-11-enoyl, n-C18:1) => Phosphatidylglycerol (dioctadec-11-enoyl, n-C18:1) + Phosphate | periplasm | 3.1.3.27 | WP_039739873.1 | -
PLIPA1E120pp: Phospholipase A1 (phosphatidylethanolamine, n-C12:0) (periplasm) | H2O + Phosphatidylethanolamine (didodecanoyl, n-C12:0) => 2-Acyl-sn-glycero-3-phosphoethanolamine (n-C12:0) + Dodecanoate (n-C12:0) + H+ | periplasm | - | - | -
PLIPA1E140pp: Phospholipase A1 (phosphatidylethanolamine, n-C14:0) (periplasm) | H2O + Phosphatidylethanolamine (ditetradecanoyl, n-C14:0) => 2-Acyl-sn-glycero-3-phosphoethanolamine (n-C14:0) + H+ + Tetradecanoate (n-C14:0) | periplasm | - | - | -
PLIPA1E141pp: Phospholipase A1 (phosphatidylethanolamine, n-C14:1) (periplasm) | H2O + Phosphatidylethanolamine (ditetradec-7-enoyl, n-C14:1) => 2-Acyl-sn-glycero-3-phosphoethanolamine (n-C14:1) + H+ + Tetradecenoate (n-C14:1) | periplasm | - | - | -
PLIPA1E161pp: Phospholipase A1 (phosphatidylethanolamine, n-C16:1) (periplasm) | H2O + Phosphatidylethanolamine (dihexadec-9enoyl, n-C16:1) => 2-Acyl-sn-glycero-3-phosphoethanolamine (n-C16:1) + H+ + Hexadecenoate (n-C16:1) | periplasm | - | - | -
PLIPA1E181pp: Phospholipase A1 (phosphatidylethanolamine, n-C18:1) (periplasm) | H2O + Phosphatidylethanolamine (dioctadec-11-enoyl, n-C18:1) => 2-Acyl-sn-glycero-3-phosphoethanolamine (n-C18:1) + H+ + Octadecenoate (n-C18:1) | periplasm | - | - | -
PLIPA2E160pp: Phospholipase A2 (phosphatidylethanolamine, n-C16:0) (periplasm) | H2O + Phosphatidylethanolamine (dihexadecanoyl, n-C16:0) => 1-Acyl-sn-glycero-3-phosphoethanolamine (n-C16:0) + H+ + Hexadecanoate (n-C16:0) | periplasm | - | - | -
LPLIPAL1E160pp: Lysophospholipase L1 (2-acylglycerophosphoethanolamine, n-C16:0) (periplasm) | 1-Acyl-sn-glycero-3-phosphoethanolamine (n-C16:0) + H2O => Sn-Glycero-3-phosphoethanolamine + H+ + Hexadecanoate (n-C16:0) | periplasm | - | - | -
PLIPA2E180pp: Phospholipase A2 (phosphatidylethanolamine, n-C18:0) (periplasm) | H2O + Phosphatidylethanolamine (dioctadecanoyl, n-C18:0) => 1-Acyl-sn-glycero-3-phosphoethanolamine (n-C18:0) + H+ + Octadecanoate (n-C18:0) | periplasm | - | - | -
LPLIPAL1E180pp: Lysophospholipase L1 (2-acylglycerophosphoethanolamine, n-C18:0) (periplasm) | 1-Acyl-sn-glycero-3-phosphoethanolamine (n-C18:0) + H2O => Sn-Glycero-3-phosphoethanolamine + H+ + Octadecanoate (n-C18:0) | periplasm | - | - | -